# Ether lipid metabolism - Patiria miniata (bat star)
KEGG pathway pmin00565
Organism: Patiria miniata (bat star) (Eukaryotes > Animals > other Deuterostomes > Echinoderms)
The steps and any description are KEGG's general ones. This genome's genes are matched to them by orthology.
Only part of this genome's gene assignments is listed here.
Class: Metabolism > Lipid metabolism

[Reactions]
- 1-(1-Alkenyl)-sn-glycero-3-phosphoethanolamine => 1-(1-Alkenyl)-sn-glycero-3-phosphate. 1-(1-Alkenyl)-sn-glycero-3-phosphoethanolamine + H2O <=> 1-(1-Alkenyl)-sn-glycero-3-phosphate + Ethanolamine (R07388, EC 3.1.4.39). Catalysed by lysophospholipase D: gdpd1 (119730563).
- O-1-Alk-1-enyl-2-acyl-sn-glycero-3-phosphoethanolamine => 2-Acyl-1-(1-alkenyl)-sn-glycero-3-phosphate. O-1-Alk-1-enyl-2-acyl-sn-glycero-3-phosphoethanolamine + H2O <=> 2-Acyl-1-(1-alkenyl)-sn-glycero-3-phosphate + Ethanolamine (R07385, EC 3.1.4.4). Catalysed by phospholipase D3/4: pld3 (119720381).
- 2-Acyl-1-alkyl-sn-glycero-3-phosphate => 1-Alkyl-2-acylglycerol. 2-Acyl-1-alkyl-sn-glycero-3-phosphate + H2O <=> 1-Alkyl-2-acylglycerol + Orthophosphate (R04162, EC 3.1.3.4). Catalysed by phospholipid phosphatase: 119730398.
